Organism: Butyrivibrio proteoclasticus B316, genome GCF_000145035.1 (Clostridia); 7 of 16 orthologous groups of one pathway present.

- GltA, Citrate synthase (COG0372; EC 2.3.3.16): BPR_RS05425 (WP_013280457.1, 457 aa)
- AcnA, Aconitase A (COG1048; EC 4.2.1.3): BPR_RS14180 (WP_013282180.1, 762 aa)
- Icd, Isocitrate dehydrogenase (COG0538; EC 1.1.1.42): BPR_RS05630 (WP_013280498.1, 401 aa)
- LeuB, Isocitrate dehydrogenase (COG0473; EC 1.1.1.42): BPR_RS06800 (WP_013280728.1, 367 aa)
- SdhA, Succinate dehydrogenase, flavoprotein subunit (COG1053; EC 1.3.5.1): BPR_RS15405 (WP_013282404.1, 585 aa)
- TtdA, Fumarate hydratase class I, N-terminal domain (COG1951; EC 4.2.1.2): BPR_RS00400 (WP_013279489.1, 280 aa)
- FumA, Fumarate hydratase class I, C-terminal domain (COG1838; EC 4.2.1.2): BPR_RS00405 (WP_042257227.1, 178 aa)
Not found in this genome: AcnB (COG1049), IcdM (COG2838), SucA (COG0567), SucD (COG0074), SucC (COG0045), SdhB/FrdB (COG0479), FumC (COG0114), Mdh (COG0039), AllD (COG2055)

Pathway or system: TCA cycle.
